Pathway: Teichoic acid biosynthesis - Neisseria bacilliformis
KEGG pathway nbc00552
Organism: Neisseria bacilliformis (Prokaryotes > Bacteria > Betaproteobacteria > Neisseria)
Genes are placed on KEGG's reference pathway by orthology. The organism may not use every step.
Class: Metabolism > Glycan biosynthesis and metabolism

[Reactions]
di-trans,poly-cis-Undecaprenyl diphosphate => di-trans,poly-cis-Undecaprenyl phosphate. di-trans,poly-cis-Undecaprenyl diphosphate + H2O <=> di-trans,poly-cis-Undecaprenyl phosphate + Orthophosphate (R05627, EC 3.6.1.27). Catalysed by undecaprenyl-diphosphatase: H3L91_06995.
CDP-glycerol + 4-O-[(2R)-1-Glycerophospho]-N-acetyl-beta-D-mannosaminyl-(1->4)-N-acetyl-alpha-D-glucosaminyl-diphospho-ditrans,octacis-undecaprenol => PolyGroP-WTA. n CDP-glycerol + 4-O-[(2R)-1-Glycerophospho]-N-acetyl-beta-D-mannosaminyl-(1->4)-N-acetyl-alpha-D-glucosaminyl-diphospho-ditrans,octacis-undecaprenol <=> n CMP + PolyGroP-WTA (R12861, EC 2.7.8.12). Catalysed by CDP-glycerol glycerophosphotransferase: H3L91_00630.
UDP-N-acetyl-alpha-D-glucosamine => UDP-2-acetamido-4-dehydro-2,6-dideoxyglucose. UDP-N-acetyl-alpha-D-glucosamine <=> UDP-2-acetamido-4-dehydro-2,6-dideoxyglucose + H2O (R10266, EC 4.2.1.135). Catalysed by UDP-N-acetylglucosamine 4,6-dehydratase: H3L91_00750.
